Organism: Actinidia chinensis
Source: MapMan bin assignment (PLAZA 5.0)

Genes assigned to this bin (2):
- Actinidia06826
- Actinidia06825

MapMan bin: Cell wall organisation > cutin and suberin > cutin polyester biosynthesis > cutin synthase (CD)
Identifier: 21.9.5.2
Parent bin: Cell wall organisation > cutin and suberin > cutin polyester biosynthesis
